# Biosynthesis of various plant secondary metabolites - Enterobacter chuandaensis
KEGG pathway echu00999
Organism: Enterobacter chuandaensis (Prokaryotes > Bacteria > Enterobacteria > Enterobacter)
The steps and any description are KEGG's general ones. This genome's genes are matched to them by orthology.
Only part of this genome's gene assignments is listed here.
Class: Metabolism > Biosynthesis of other secondary metabolites

Reactions:
  L-Methionine => S-Adenosyl-L-methionine. Orthophosphate + Diphosphate + S-Adenosyl-L-methionine <=> ATP + L-Methionine + H2O (R00177, EC 2.5.1.6). Catalysed by S-adenosylmethionine synthetase: metK (RQP59_19485).
  cis-beta-D-Glucosyl-2-hydroxycinnamate => cis-2-Hydroxycinnamate. cis-beta-D-Glucosyl-2-hydroxycinnamate + H2O <=> cis-2-Hydroxycinnamate + D-Glucose (R04998, EC 3.2.1.21). Catalysed by beta-glucosidase: bglX (RQP59_15995).
  3-Dehydroshikimate => 3,5-Dehydroshikimate. 3-Dehydroshikimate + NADP+ <=> 3,5-Dehydroshikimate + NADPH + H+ (R12885, EC 1.1.1.25). Catalysed by shikimate dehydrogenase: aroE (RQP59_21450).
